Folate biosynthesis in SAR92 clade bacterium H455

Genome GCA_024802545.1 (Gammaproteobacteria); 7 of 9 orthologous groups present.

- FolE, GTP cyclohydrolase I (COG0302; EC 3.5.4.16): NYF23_07285 (UVW33843.1, 180 aa)
  GTP + H2O = 7,8-dihydroneopterin 3'-triphosphate + formate + H(+)
- PhoA, Alkaline phosphatase (COG1785; EC 3.1.3.1): NYF23_11110 (UVW34552.1, 568 aa)
  a phosphate monoester + H2O = an alcohol + phosphate
- FolB, Dihydroneopterin aldolase (COG1539; EC 4.1.2.25): NYF23_11060 (UVW34543.1, 118 aa)
  7,8-dihydroneopterin = 6-hydroxymethyl-7,8-dihydropterin + glycolaldehyde
- FolK, 7,8-dihydro-6-hydroxymethylpterin-pyrophosphokinase (COG0801; EC 2.7.6.3): NYF23_11055 (UVW34542.1, 171 aa), NYF23_12485 (UVW34817.1, 162 aa)
  6-hydroxymethyl-7,8-dihydropterin + ATP = (7,8-dihydropterin-6-yl)methyl diphosphate + AMP + H(+)
- FolP, Dihydropteroate synthase (COG0294; EC 2.5.1.15): NYF23_02990 (UVW36316.1, 296 aa)
  (7,8-dihydropterin-6-yl)methyl diphosphate + 4-aminobenzoate = 7,8-dihydropteroate + diphosphate
- FolC, Folylpolyglutamate synthase/Dihydrofolate synthase (COG0285; EC 6.3.2.12;EC 6.3.2.17): NYF23_07375 (UVW33861.1, 435 aa)
  7,8-dihydropteroate + L-glutamate + ATP = 7,8-dihydrofolate + ADP + phosphate + H(+); (6S)-5,6,7,8-tetrahydrofolyl-(gamma-L-Glu)(n) + L-glutamate + ATP = (6S)-5,6,7,8-tetrahydrofolyl-(gamma-L-Glu)(n+1) + ADP + phosphate + H(+)
- FolA, Dihydrofolate reductase (COG0262; EC 1.5.1.3): NYF23_01490 (UVW35294.1, 167 aa)
  (6S)-5,6,7,8-tetrahydrofolate + NADP(+) = 7,8-dihydrofolate + NADPH + H(+)
Not found in this genome: FolE2 (COG1469), NIF3 (COG0327)
